A KEGG organism pathway
Organism: Paracoccus qomolangmaensis (Prokaryotes > Bacteria > Alphaproteobacteria > Paracoccus)
Derived from the reference map by orthology, which does not show that the pathway is active here.
Only part of this genome's gene assignments is listed here.

Reactions:
3-Phospho-D-glyceroyl phosphate => D-Glyceraldehyde 3-phosphate. D-Glyceraldehyde 3-phosphate + Orthophosphate + NAD+ <=> 3-Phospho-D-glyceroyl phosphate + NADH + H+ (R01061, EC 1.2.1.12). Catalysed by glyceraldehyde 3-phosphate dehydrogenase (phosphorylating): gap (PXD02_08560).
D-Glyceraldehyde 3-phosphate <=> Glycerone phosphate (R01015, EC 5.3.1.1). Catalysed by triosephosphate isomerase (TIM): tpiA (PXD02_10920).

This pathway is Carbon fixation in photosynthetic organisms - Paracoccus qomolangmaensis.
KEGG pathway pqo00710
Class: Metabolism > Energy metabolism
